Model Exported from COBRA Toolbox (emilpaulitz/PCM): Arginine and proline metabolism
Organism: Adiantum capillus-veneris
17 reactions and 43 genes.

- alpha-Ketoglutarate, 2-Oxoglutarate + Aspartate ⇌ Glutamate + Oxaloacetate in the chloroplast. L-Aspartate:2-oxoglutarate aminotransferase (EC 2.6.1.1), no gene assigned.
- Glutamate + H+, proton + N-Acetylornithine → L-Ornithine + N-Acetyl-L-glutamate in the chloroplast. N2-Acetyl-L-ornithine:L-glutamate N-acetyltransferase (EC 2.3.1.35), encoded by LOC147465954 [GOP47_0000805].
- L-Ornithine + Carbamoyl phosphate ⇌ Orthophosphate + L-Citrulline in the chloroplast. Carbamoyl-phosphate:L-ornithine carbamoyltransferase (EC 2.1.3.3), encoded by LOC147448668 [GOP47_0010217].
- Adenosine 5-triphosphate + Aspartate + L-Citrulline → Diphosphate, Pyrophosphate + Adenosine 5-monophosphate + N-(L-Arginino)succinate in the chloroplast. L-Citrulline:L-aspartate ligase (AMP-forming) (EC 6.3.4.5), encoded by GOP47_0003354 or lcl_JABFUD020000002.1_prot_KAI5082902.1_303 or lcl_JABFUD020000002.1_prot_KAI5083611.1_302 or lcl_JABFUD020000017.1_prot_KAI5067230.1_630.
- N-(L-Arginino)succinate ⇌ L-Arginine + 2 H+, proton + Fumarate in the chloroplast. 2-(Nomega-L-arginino)succinate arginine-lyase (fumarate-forming) (EC 4.3.2.1), encoded by LOC147458557 [GOP47_0005559].
- alpha-Ketoglutarate, 2-Oxoglutarate + H+, proton + N-Acetylornithine ⇌ Glutamate + N-Acetyl-L-glutamate 5-semialdehyde in the chloroplast. N2-Acetyl-L-ornithine:2-oxoglutarate aminotransferase (EC 2.6.1.11), encoded by LOC147442541 [GOP47_0014604].
- [FA0705] CoA 2:0 [Acetyl coenzyme A] + Glutamate + H+, proton ⇌ CoA + N-Acetyl-L-glutamate in the chloroplast. acetyl-CoA:L-glutamate N-acetyltransferase (EC 2.3.1.1), encoded by LOC147465954 [GOP47_0000805].
- Adenosine 5-triphosphate + H+, proton + N-Acetyl-L-glutamate ⇌ Adenosine 5-diphosphate + N-Acetyl-L-glutamate 5-phosphate in the chloroplast. ATP:N-acetyl-L-glutamate 5-phosphotransferase (EC 2.7.2.8), encoded by NAGK [GOP47_0016984].
- NADP+ + Orthophosphate + H+, proton + N-Acetyl-L-glutamate 5-semialdehyde ⇌ NADPH + N-Acetyl-L-glutamate 5-phosphate in the chloroplast. N-acetyl-L-glutamate-5-semialdehyde:NADP+ 5-oxidoreductase (phosphrylating) (EC 1.2.1.38), no gene assigned.
- alpha-Ketoglutarate, 2-Oxoglutarate + L-Ornithine + H+, proton ⇌ Glutamate + L-glutamic in the chloroplast. L-ornithine:2-oxo-acid aminotransferase (EC 2.6.1.13), no gene assigned. Evidence and GPR from Uniprot or BRENDA
- L-glutamic ⇌ H2O, water + H+, proton + (S)-1-pyrroline-5-carboxylate in the chloroplast. (spontaneous), no gene assigned.
- H2O, water + Glutamine → Ammonia + Glutamate in the chloroplast. L-glutamine amidohydrolase (EC 1.4.7.1, 2.6.1.85, 6.3.4.2, 6.3.5.5), encoded by GLT1 [GOP47_0015826].
- H2O, water + H+, proton + 4-Guanidinobutanamide → Ammonia + 4-Guanidinobutanoate in the chloroplast. 4-guanidinobutanamide amidohydrolase (EC 3.5.1.4), encoded by GRMZM2G022192_T01.CDS or GRMZM5G819320_T01.CDS or GRMZM2G022192_T03.CDS or GRMZM5G819320_T02.CDS or GRMZM2G022192_T02.CDS or GRMZM2G443495_T02.CDS or GRMZM2G053466_T07.CDS or GRMZM2G169087_T01.CDS or GRMZM2G117614_T01.CDS or GRMZM2G053466_T08.CDS or GRMZM2G117614_T04.CDS or GRMZM2G111309_T01.CDS or GRMZM2G053466_T04.CDS or GRMZM2G443495_T04.CDS or GRMZM2G443495_T05.CDS or GRMZM2G159542_T02.CDS or GRMZM2G117614_T03.CDS or GRMZM2G443495_T01.CDS or GRMZM2G053466_T03.CDS or GRMZM2G159542_T01.CDS or GRMZM2G053466_T01.CDS or GRMZM2G053466_T02.CDS or GRMZM2G103825_T01.CDS or GRMZM2G023023_T01.CDS or GRMZM2G053466_T06.CDS or GRMZM2G443495_T03.CDS or GRMZM2G117614_T02.CDS or GRMZM2G053466_T05.CDS. Evidence and GPR from Uniprot or BRENDA
- H2O, water + 4-(L-gamma-Glutamylamino)butanoate → Glutamate + H+, proton + 4-Aminobutanoate in the chloroplast. 4-(gamma-L-glutamylamino)butanoate amidohydrolase (EC 3.5.1.94), encoded by Potri.T063800 or Potri.010G120600 or Potri.017G118600. Evidence and GPR from Uniprot or BRENDA
- NAD+ + L-Proline ⇌ NADH + 2 H+, proton + (S)-1-pyrroline-5-carboxylate in the chloroplast. L-proline:NAD+ 5-oxidoreductase (EC 1.5.1.2), no gene assigned.
- H2O, water + N-Acetylornithine → Acetate + L-Ornithine + H+, proton in the chloroplast. N2-acetyl-L-ornithine amidohydrolase (EC 3.5.1.14, 3.5.1.16), encoded by Potri.001G143200 or Potri.003G091100. Evidence and GPR from Uniprot or BRENDA
- (4R)-4-Hydroxy-2-oxoglutarate → Pyruvate + H+, proton + Glyoxylate in the chloroplast. 4-hydroxy-2-oxoglutarate glyoxylate-lyase (pyruvate-forming) (EC 4.1.3.16), encoded by unknown gene. Evidence and GPR from Uniprot or BRENDA